A KEGG organism pathway
Organism: Alkalihalophilus pseudofirmus (Prokaryotes > Bacteria > Bacilli > Alkalihalophilus)
Derived from the reference map by orthology, which does not show that the pathway is active here.

Reaction sequence 1 (genes listed for only part of it):
Step 1: trans,trans-Farnesyl diphosphate => Presqualene diphosphate. 2 trans,trans-Farnesyl diphosphate <=> Diphosphate + Presqualene diphosphate (R00702, EC 2.5.1.96). Catalysed by 4,4'-diapophytoene synthase: crtM (BpOF4_14560).
Step 2: Presqualene diphosphate => 4,4'-Diapophytoene. Presqualene diphosphate <=> 4,4'-Diapophytoene + Diphosphate (R09793, EC 2.5.1.96). Catalysed by 4,4'-diapophytoene synthase: crtM.
Step 3: 4,4'-Diapophytoene => 4,4'-Diaponeurosporene. 4,4'-Diapophytoene + 3 FAD <=> 4,4'-Diaponeurosporene + 3 FADH2 (R07653, EC 1.3.8.2). Catalysed by 4,4'-diapophytoene desaturase: crtN2 (BpOF4_14550).
Step 4: 4,4'-Diaponeurosporene => 4,4'-Diaponeurosporen-4-al. 4,4'-Diaponeurosporene + 2 Reduced acceptor + 2 Oxygen <=> 4,4'-Diaponeurosporen-4-al + 2 Acceptor + 3 H2O (R09727, EC 1.14.99.44). Catalysed by diapolycopene oxygenase: crtP (BpOF4_14565).
Step 5: 4,4'-Diaponeurosporen-4-al => 4,4'-Diaponeurosporenic acid. 4,4'-Diaponeurosporen-4-al + Reduced acceptor + Oxygen <=> 4,4'-Diaponeurosporenic acid + Acceptor + H2O (R09728, EC 1.2.99.-). Catalysed by diapolycopene oxygenase: crtP.
Step 6: 4,4'-Diaponeurosporenic acid => Glucosyl-4,4'-diaponeurosporenoate. Reaction R07655. No gene is listed for this step.
Step 7: Glucosyl-4,4'-diaponeurosporenoate => Staphyloxanthin. Reaction R07656. No gene is listed for this step.

Further reactions:
- 15-cis-Phytoene => all-trans-Phytofluene. 15-cis-Phytoene + Acceptor <=> all-trans-Phytofluene + Reduced acceptor (R09692, EC 1.3.99.28, 1.3.99.29, 1.3.99.31). Catalysed by phytoene desaturase: crtN1 (BpOF4_14555).
- all-trans-Phytofluene => all-trans-zeta-Carotene. all-trans-Phytofluene + Acceptor <=> all-trans-zeta-Carotene + Reduced acceptor (R04787, EC 1.3.99.28, 1.3.99.29, 1.3.99.31). Catalysed by phytoene desaturase: crtN1.
- all-trans-zeta-Carotene => all-trans-Neurosporene. all-trans-zeta-Carotene + Reduced acceptor + Oxygen <=> all-trans-Neurosporene + 2 H2O + Acceptor (R04798, EC 1.3.99.26, 1.3.99.28, 1.3.99.31). Catalysed by phytoene desaturase: crtN1.
- all-trans-Neurosporene => Lycopene. all-trans-Neurosporene + Reduced acceptor + Oxygen <=> Lycopene + Acceptor + 2 H2O (R04800, EC 1.3.99.26, 1.3.99.31). Catalysed by phytoene desaturase: crtN1.
- 4,4'-Diaponeurosporene => 4,4'-Diaponeurosporenic acid. 4,4'-Diaponeurosporene + 3 Reduced acceptor + 3 Oxygen <=> 4,4'-Diaponeurosporenic acid + 3 Acceptor + 4 H2O (R07654). Catalysed by diapolycopene oxygenase: crtP.
- 4,4'-Diaponeurosporene => 4,4'-Diapolycopene. 4,4'-Diaponeurosporene + FAD <=> 4,4'-Diapolycopene + FADH2 (R09746, EC 1.3.8.2). Catalysed by 4,4'-diapophytoene desaturase: crtN2.
- 4,4'-Diapolycopene => 4,4'-Diapolycopenedial. 4,4'-Diapolycopene + 4 Reduced acceptor + 4 Oxygen <=> 4,4'-Diapolycopenedial + 4 Acceptor + 6 H2O (R09671, EC 1.14.99.44). Catalysed by diapolycopene oxygenase: crtP.

This pathway is Carotenoid biosynthesis - Alkalihalophilus pseudofirmus.
KEGG pathway bpf00906
Class: Metabolism > Metabolism of terpenoids and polyketides
